Phenylalanine metabolism - Klebsiella pneumoniae subsp. pneumoniae KPNIH30
KEGG pathway kpw00360
Organism: Klebsiella pneumoniae subsp. pneumoniae KPNIH30 (Prokaryotes > Bacteria > Enterobacteria > Klebsiella)
Derived from the reference map by orthology, which does not show that the pathway is active here.
Class: Metabolism > Amino acid metabolism

Phenylacetate degradation, phenylaxetate => acetyl-CoA/succinyl-CoA (module M00878, complete in this genome):
Step 1: Phenylacetic acid => Phenylacetyl-CoA. ATP + Phenylacetic acid + CoA <=> AMP + Diphosphate + Phenylacetyl-CoA (R02539, EC 6.2.1.30). Catalysed by phenylacetate-CoA ligase: KPNIH30_12365.
Step 2: Phenylacetyl-CoA => 2-(1,2-Epoxy-1,2-dihydrophenyl)acetyl-CoA. Phenylacetyl-CoA + Oxygen + NADPH + H+ <=> 2-(1,2-Epoxy-1,2-dihydrophenyl)acetyl-CoA + H2O + NADP+ (R09838, EC 1.14.13.149). Catalysed by ring-1,2-phenylacetyl-CoA epoxidase subunit PaaA: paaA (KPNIH30_12315); ring-1,2-phenylacetyl-CoA epoxidase subunit PaaB: paaB (KPNIH30_12320); ring-1,2-phenylacetyl-CoA epoxidase subunit PaaC: KPNIH30_12325; ring-1,2-phenylacetyl-CoA epoxidase subunit PaaD: KPNIH30_12330; ring-1,2-phenylacetyl-CoA epoxidase subunit PaaE: KPNIH30_12335.
Step 3: 2-(1,2-Epoxy-1,2-dihydrophenyl)acetyl-CoA <=> 2-Oxepin-2(3H)-ylideneacetyl-CoA (R09837, EC 5.3.3.18). Catalysed by 2-(1,2-epoxy-1,2-dihydrophenyl)acetyl-CoA isomerase: KPNIH30_12345.
Step 4: 2-Oxepin-2(3H)-ylideneacetyl-CoA => 3-Oxo-5,6-dehydrosuberyl-CoA semialdehyde. 2-Oxepin-2(3H)-ylideneacetyl-CoA + H2O <=> 3-Oxo-5,6-dehydrosuberyl-CoA semialdehyde (R09836, EC 3.3.2.12). Catalysed by oxepin-CoA hydrolase / 3-oxo-5,6-dehydrosuberyl-CoA semialdehyde dehydrogenase: KPNIH30_12310.
Step 5: 3-Oxo-5,6-dehydrosuberyl-CoA semialdehyde => 3-Oxo-5,6-dehydrosuberyl-CoA. 3-Oxo-5,6-dehydrosuberyl-CoA semialdehyde + NADP+ + H2O <=> 3-Oxo-5,6-dehydrosuberyl-CoA + NADPH + H+ (R09820, EC 1.2.1.91). Catalysed by oxepin-CoA hydrolase / 3-oxo-5,6-dehydrosuberyl-CoA semialdehyde dehydrogenase: KPNIH30_12310.
Step 6: 3-Oxo-5,6-dehydrosuberyl-CoA => 5-Carboxy-2-pentenoyl-CoA. 3-Oxo-5,6-dehydrosuberyl-CoA + CoA <=> 5-Carboxy-2-pentenoyl-CoA + Acetyl-CoA (R09839, EC 2.3.1.223). Catalysed by 3-oxo-5,6-didehydrosuberyl-CoA/3-oxoadipyl-CoA thiolase: KPNIH30_12360; 2-(1,2-epoxy-1,2-dihydrophenyl)acetyl-CoA isomerase: KPNIH30_12345.
Step 7: 5-Carboxy-2-pentenoyl-CoA => (3S)-3-Hydroxyadipyl-CoA. 5-Carboxy-2-pentenoyl-CoA + H2O <=> (3S)-3-Hydroxyadipyl-CoA (R06942, EC 4.2.1.17). Catalysed by enoyl-CoA hydratase: KPNIH30_12340.
Step 8: (3S)-3-Hydroxyadipyl-CoA => 3-Oxoadipyl-CoA. (3S)-3-Hydroxyadipyl-CoA + NAD+ <=> 3-Oxoadipyl-CoA + NADH + H+ (R06941, EC 1.1.1.157). Catalysed by 3-hydroxybutyryl-CoA dehydrogenase: KPNIH30_12350, KPNIH30_15455.
Step 9: 3-Oxoadipyl-CoA => Succinyl-CoA. Succinyl-CoA + Acetyl-CoA <=> CoA + 3-Oxoadipyl-CoA (R00829, EC 2.3.1.174). Catalysed by 3-oxo-5,6-didehydrosuberyl-CoA/3-oxoadipyl-CoA thiolase: KPNIH30_12360.

Trans-cinnamate degradation, trans-cinnamate => acetyl-CoA (module M00545, complete in this genome):
Step 1: trans-Cinnamate => cis-3-(3-Carboxyethenyl)-3,5-cyclohexadiene-1,2-diol. trans-Cinnamate + Oxygen + NADH + H+ <=> cis-3-(3-Carboxyethenyl)-3,5-cyclohexadiene-1,2-diol + NAD+ (R06783, EC 1.14.12.19). Catalysed by 3-phenylpropionate/trans-cinnamate dioxygenase ferredoxin reductase component: KPNIH30_22325.
Step 2: cis-3-(3-Carboxyethenyl)-3,5-cyclohexadiene-1,2-diol => trans-2,3-Dihydroxycinnamate. Reaction R06785. No gene is listed for this step.
Step 3: From the substrate of step 1: trans-Cinnamate => trans-3-Hydroxycinnamate. Reaction R06781. No gene is listed for this step.
Step 4: trans-3-Hydroxycinnamate => trans-2,3-Dihydroxycinnamate. trans-3-Hydroxycinnamate + Oxygen + NADH + H+ <=> trans-2,3-Dihydroxycinnamate + H2O + NAD+ (R06787, EC 1.14.13.127). Catalysed by 3-(3-hydroxy-phenyl)propionate hydroxylase: mhpA (KPNIH30_15805).
Step 5: trans-2,3-Dihydroxycinnamate => 2-Hydroxy-6-ketononatrienedioate. trans-2,3-Dihydroxycinnamate + Oxygen <=> 2-Hydroxy-6-ketononatrienedioate (R06788, EC 1.13.11.16). Catalysed by 2,3-dihydroxyphenylpropionate 1,2-dioxygenase: mhpB (KPNIH30_15800).
Step 6: 2-Hydroxy-6-ketononatrienedioate => 2-Hydroxy-2,4-pentadienoate. 2-Hydroxy-6-ketononatrienedioate + H2O <=> 2-Hydroxy-2,4-pentadienoate + Fumarate (R06789, EC 3.7.1.14). Catalysed by 2-hydroxy-6-oxonona-2,4-dienedioate hydrolase: KPNIH30_15795.
Step 7: 2-Hydroxy-2,4-pentadienoate => 4-Hydroxy-2-oxopentanoate. 2-Hydroxy-2,4-pentadienoate + H2O <=> 4-Hydroxy-2-oxopentanoate (R02601, EC 4.2.1.80). Catalysed by 2-keto-4-pentenoate hydratase: KPNIH30_15790.
Step 8: 4-Hydroxy-2-oxopentanoate => Acetaldehyde. Acetaldehyde + Pyruvate <=> 4-Hydroxy-2-oxopentanoate (R00750, EC 4.1.3.39). Catalysed by 4-hydroxy 2-oxovalerate aldolase: KPNIH30_15780.
Step 9: Acetaldehyde <=> Acetyl-CoA. Acetaldehyde + CoA + NAD+ <=> Acetyl-CoA + NADH + H+ (R00228, EC 1.2.1.10). Catalysed by acetaldehyde dehydrogenase: KPNIH30_15785.

Further reactions:
- 3-(2,3-Dihydroxyphenyl)propanoate => 2-Hydroxy-6-oxonona-2,4-diene-1,9-dioate. 3-(2,3-Dihydroxyphenyl)propanoate + Oxygen <=> 2-Hydroxy-6-oxonona-2,4-diene-1,9-dioate (R04376, EC 1.13.11.16). Catalysed by 2,3-dihydroxyphenylpropionate 1,2-dioxygenase: mhpB.
- 2-Hydroxy-6-oxonona-2,4-diene-1,9-dioate => Succinate + 2-Hydroxy-2,4-pentadienoate. 2-Hydroxy-2,4-pentadienoate + Succinate <=> 2-Hydroxy-6-oxonona-2,4-diene-1,9-dioate + H2O (R02603, EC 3.7.1.14). Catalysed by 2-hydroxy-6-oxonona-2,4-dienedioate hydrolase: KPNIH30_15795.
- 3-(3-Hydroxyphenyl)propanoic acid => 3-(2,3-Dihydroxyphenyl)propanoate. 3-(3-Hydroxyphenyl)propanoic acid + Oxygen + NADH + H+ <=> 3-(2,3-Dihydroxyphenyl)propanoate + H2O + NAD+ (R06786, EC 1.14.13.127). Catalysed by 3-(3-hydroxy-phenyl)propionate hydroxylase: mhpA.
- Phenylpropanoate => cis-3-(Carboxy-ethyl)-3,5-cyclo-hexadiene-1,2-diol. Phenylpropanoate + Oxygen + NADH + H+ <=> cis-3-(Carboxy-ethyl)-3,5-cyclo-hexadiene-1,2-diol + NAD+ (R06782, EC 1.14.12.19). Catalysed by 3-phenylpropionate/trans-cinnamate dioxygenase ferredoxin reductase component: KPNIH30_22325.
- Phenylacetyl-CoA => Phenylacetic acid. Phenylacetyl-CoA + H2O <=> Phenylacetic acid + CoA (R09840, EC 3.1.2.-). Catalysed by acyl-CoA thioesterase: KPNIH30_12355.
- Phenyllactate <=> Phenylpyruvate. Phenyllactate + NAD+ <=> Phenylpyruvate + NADH + H+ (R01370, EC 1.1.1.237). Catalysed by hydroxycarboxylate dehydrogenase B: KPNIH30_15635.
- Phenylpyruvate <=> L-Phenylalanine. L-Phenylalanine + 2-Oxoglutarate <=> Phenylpyruvate + L-Glutamate (R00694, EC 2.6.1.1, 2.6.1.57, 2.6.1.9). Catalysed by aspartate aminotransferase: KPNIH30_09445; histidinol-phosphate aminotransferase: KPNIH30_17880; aromatic-amino-acid transaminase: KPNIH30_01535, KPNIH30_12175.
- D-Phenylalanine => Phenylpyruvate. D-Phenylalanine + H2O + Quinone <=> Phenylpyruvate + Ammonia + Hydroquinone (R01374, EC 1.4.5.1). Catalysed by D-amino-acid dehydrogenase: KPNIH30_16090, KPNIH30_16830.
- Phenylacetaldehyde <=> Phenylacetic acid. Phenylacetaldehyde + NAD+ + H2O <=> Phenylacetic acid + NADH + H+ (R02536, EC 1.2.1.39). Catalysed by phenylacetaldehyde dehydrogenase: KPNIH30_06985, KPNIH30_12290.
- L-Phenylalanine => N-Acetyl-L-phenylalanine. Acetyl-CoA + L-Phenylalanine <=> CoA + N-Acetyl-L-phenylalanine (R00693, EC 2.3.1.53). Catalysed by L-phenylalanine/L-methionine N-acetyltransferase: KPNIH30_25010.
- L-Phenylalanine => 2-Phenylacetamide. L-Phenylalanine + Oxygen <=> 2-Phenylacetamide + CO2 (R00698, EC 1.11.1.21). Catalysed by catalase-peroxidase: KPNIH30_14290.
- Phenethylamine <=> Phenylacetaldehyde. Phenethylamine + Oxygen + H2O <=> Phenylacetaldehyde + Ammonia + Hydrogen peroxide (R02613, EC 1.4.3.21). Catalysed by primary-amine oxidase: tynA (KPNIH30_12305).
- Phenyllactate <=> Phenylpyruvate. Phenyllactate + NADP+ <=> Phenylpyruvate + NADPH + H+ (R01371, EC 1.1.1.237). Catalysed by hydroxycarboxylate dehydrogenase B: KPNIH30_15635.
- Phenylethyl alcohol <=> Phenylacetaldehyde. Phenylethyl alcohol + NAD+ <=> Phenylacetaldehyde + NADH + H+ (R02611, EC 1.1.1.90). Catalysed by aryl-alcohol dehydrogenase: KPNIH30_14905.

Compounds on the reference map, across all species:
Pyruvate; Acetyl-CoA; Succinate; L-Phenylalanine; L-Tyrosine; Acetaldehyde; Succinyl-CoA; Fumarate; Phenylpyruvate; trans-Cinnamate; Benzoyl-CoA; Phenylacetyl-CoA; 2-Hydroxy-2,4-pentadienoate; Phenylacetaldehyde; 4-Hydroxyphenylacetate; 3-(2-Hydroxyphenyl)propanoate; trans-2-Hydroxycinnamate; alpha-Oxo-benzeneacetic acid; 3-Oxoadipyl-CoA; D-Phenylalanine; 2-Phenylacetamide; 2-Hydroxy-3-phenylpropenoate; N-Acetyl-L-phenylalanine; 4-Hydroxy-2-oxopentanoate; 3-(2,3-Dihydroxyphenyl)propanoate; Phenylacetylglutamine; 2-Hydroxy-6-oxonona-2,4-diene-1,9-dioate; Phenethylamine; 3-Hydroxyphenylacetate; Phenylacetylglycine; Phenyllactate; Phenylpropanoate; 2-Hydroxyphenylacetate; Phenylethyl alcohol; 2,6-Dihydroxyphenylacetate; Phenylacetic acid; 3-(3-Hydroxyphenyl)propanoic acid; cis-3-(Carboxy-ethyl)-3,5-cyclo-hexadiene-1,2-diol; trans-3-Hydroxycinnamate; cis-3-(3-Carboxyethenyl)-3,5-cyclohexadiene-1,2-diol; trans-2,3-Dihydroxycinnamate; 2-Hydroxy-6-ketononatrienedioate; 5-Carboxy-2-pentenoyl-CoA; (3S)-3-Hydroxyadipyl-CoA; Phenylglyoxylyl-CoA; 3-Oxo-5,6-dehydrosuberyl-CoA; 3-Oxo-5,6-dehydrosuberyl-CoA semialdehyde; 2-Oxepin-2(3H)-ylideneacetyl-CoA; 2-(1,2-Epoxy-1,2-dihydrophenyl)acetyl-CoA

Modules complete in this genome:
- Trans-cinnamate degradation, trans-cinnamate => acetyl-CoA (M00545)
- Phenylacetate degradation, phenylaxetate => acetyl-CoA/succinyl-CoA (M00878)

Related pathways:
- Glycolysis / Gluconeogenesis; Citrate cycle (TCA cycle); Tyrosine metabolism; Benzoate degradation; Phenylalanine, tyrosine and tryptophan biosynthesis; Styrene degradation
